One subsystem of EMBL GEMs Streptomyces pluripotens MUSC 135, a genome-scale metabolic model of Streptomyces pluripotens MUSC 135: 4 reactions and 6 genes.
The model file names no subsystems; reactions are grouped by the subsystem or pathway that their identifiers have in BiGG, VMH, KEGG or MetaCyc, so a group may be only a fragment of its pathway.

1. FMN reductase  NADPH dependent
   FMN + H+ + NADPH → NADP+ + Flavin mononucleotide reduced  (cytosol)

2. Menaquinol oxidase  71 protons
   2 H+ [cytosol] + 0.5 O2 [cytosol] + Menaquinol 7 [cytosol] → H2O [cytosol] + 2 H+ [extracellular space] + Menaquinone 7 [cytosol]
   Genes: WP_039655655.1 and WP_043432940.1

3. NADH dehydrogenase  Menaquinone 7  no proton
   H+ + NADH + Menaquinone 7 → NAD+ + Menaquinol 7  (cytosol)
   Genes: WP_039652723.1 or WP_086083809.1

4. Nitrate reductase
   2 H+ [cytosol] + Nitrate [cytosol] + Menaquinol 7 [cytosol] → H2O [cytosol] + Nitrite [cytosol] + 2 H+ [extracellular space] + Menaquinone 7 [cytosol]
   Genes: WP_043406549.1 and WP_052270272.1

Subsystem: Membrane bioenergetics